Folate biosynthesis - Enterococcus innesii
KEGG pathway eie00790
Organism: Enterococcus innesii (Prokaryotes > Bacteria > Bacilli > Enterococcus)
Derived from the reference map by orthology, which does not show that the pathway is active here.
Class: Metabolism > Metabolism of cofactors and vitamins

## Reactions
Dihydropteroate => Dihydrofolate. ATP + Dihydropteroate + L-Glutamate <=> ADP + Orthophosphate + Dihydrofolate (R02237, EC 6.3.2.12, 6.3.2.17). Catalysed by dihydrofolate synthase / folylpolyglutamate synthase: folC (ENLAB_24730).
Dihydrofolate <=> Tetrahydrofolate. Tetrahydrofolate + NAD+ <=> Dihydrofolate + NADH + H+ (R00936, EC 1.5.1.3). Catalysed by dihydrofolate reductase: folA_2 (ENLAB_29240).
Dihydrofolate <=> Tetrahydrofolate. Tetrahydrofolate + NADP+ <=> Dihydrofolate + NADPH + H+ (R00939, EC 1.5.1.3). Catalysed by dihydrofolate reductase: folA_2.
GTP => 2,5-Diamino-6-(5-phospho-D-ribosylamino)pyrimidin-4(3H)-one. GTP + 4 H2O <=> Formate + 2,5-Diamino-6-(5-phospho-D-ribosylamino)pyrimidin-4(3H)-one + 2 Orthophosphate (R00425, EC 3.5.4.25). Catalysed by 3,4-dihydroxy 2-butanone 4-phosphate synthase / GTP cyclohydrolase II: ribAB (ENLAB_15790).
Dihydrofolate <=> Folate. Dihydrofolate + NAD+ <=> Folate + NADH + H+ (R02235, EC 1.5.1.3). Catalysed by dihydrofolate reductase: folA_2.
Folate => Tetrahydrofolate. Tetrahydrofolate + 2 NAD+ <=> Folate + 2 NADH + 2 H+ (R00937, EC 1.5.1.3). Catalysed by dihydrofolate reductase: folA_2.
Tetrahydrofolate <=> THF-L-glutamate. ATP + Tetrahydrofolate + L-Glutamate <=> ADP + Orthophosphate + THF-L-glutamate (R00942, EC 6.3.2.17). Catalysed by dihydrofolate synthase / folylpolyglutamate synthase: folC.
Folate => Tetrahydrofolate. Tetrahydrofolate + 2 NADP+ <=> Folate + 2 NADPH + 2 H+ (R00940, EC 1.5.1.3). Catalysed by dihydrofolate reductase: folA_2.
Dihydrofolate <=> Folate. Dihydrofolate + NADP+ <=> Folate + NADPH + H+ (R02236, EC 1.5.1.3). Catalysed by dihydrofolate reductase: folA_2.
7,8-Dihydrobiopterin => Tetrahydrobiopterin. Tetrahydrobiopterin + NADP+ <=> 7,8-Dihydrobiopterin + NADPH + H+ (R11765, EC 1.5.1.3). Catalysed by dihydrofolate reductase: folA_2.
THF-polyglutamate <=> THF-polyglutamate. ATP + THF-polyglutamate(n) + L-Glutamate <=> ADP + Orthophosphate + THF-polyglutamate(n+1) (R04241, EC 6.3.2.17). Catalysed by dihydrofolate synthase / folylpolyglutamate synthase: folC.
